Polypeptide chain elongation in Negativicoccus succinicivorans

Class: Protein biosynthesis. Proteins placed by automatic annotation (unreviewed entries).

Other members. Genes: efp (HNR45_000216, A0A841QXA0)
